MapMan bin: Phytohormone action > signalling peptides > NCRP (non-cysteine-rich-peptide) category > PNP-peptide activity > PNP precursor polypeptide
Species: Eucalyptus grandis
Database: MapMan bin assignment (PLAZA 5.0)
Identifier: 11.10.1.12.1
Parent bin: Phytohormone action > signalling peptides > NCRP (non-cysteine-rich-peptide) category > PNP-peptide activity

Genes assigned to this bin (13):
Eucgr.L01931, LOC104435406, Eucgr.C02797, LOC104425069, LOC104438759, LOC104439873, LOC104437069, Eucgr.B02700, LOC104435992, Eucgr.B02703, LOC104438760, LOC104439877, Eucgr.E03548
